Lipopolysaccharide biosynthesis in Oxalicibacterium solurbis

Class: Bacterial outer membrane biogenesis. Proteins placed by automatic annotation (unreviewed entries).

Member: 3-deoxy-8-phosphooctulonate synthase (EC 2.5.1.55). Genes: kdsA (GCM10011430_27840, A0A8J3AYN7)
  D-arabinose 5-phosphate + phosphoenolpyruvate + H2O = 3-deoxy-alpha-D-manno-2-octulosonate-8-phosphate + phosphate [RHEA:14053]
